One subsystem of Path2Models BMID000000141470, a genome-scale metabolic model of Gibberella zeae (strain PH-1 / ATCC MYA-4620 / FGSC 9075 / NRRL 31084): 32 reactions and 41 genes.
The model assigns no subsystems; reactions are grouped by the KEGG pathway of their KEGG reaction, so a group may be only a fragment of its pathway. Arrows are two-way because the pipeline did not curate directions.

1. UDP-glucose:NAD+ 6-oxidoreductase, EC 1.1.1.22
   H2O + UDP-D-glucose(2-) + 2 NAD(+) <=> 3 H(+) + 2 NADH(2-) + UDP-alpha-D-glucuronate(3-)  (intracellular)
   Genes: FG04232_1

2. NADH:ferricytochrome-b5 oxidoreductase, EC 1.6.2.2
   2 ferrocytochrome b5 + NAD(+) <=> NADH(2-) + 2 ferricytochrome b5  (intracellular)
   Genes: FG00926_1 or FG02137_1 or FG03547_1 or FG06947_1

3. UDP-glucose 4-epimerase, EC 5.1.3.2
   UDP-D-glucose(2-) <=> UDP-alpha-D-galactose  (intracellular)
   Genes: FG05689_1 or FG07983_1

4. UDP-glucose:alpha-D-galactose-1-phosphate uridylyltransferase, EC 2.7.7.12
   alpha-D-galactose 1-phosphate(2-) + UDP-D-glucose(2-) <=> alpha-D-glucose 1-phosphate(2-) + UDP-alpha-D-galactose  (intracellular)
   Genes: FG05668_1

5. alpha-D-Glucose 1-phosphate 1,6-phosphomutase, EC 5.4.2.10, 5.4.2.2, 5.4.2.5, 5.4.2.6, 5.4.2.8
   alpha-D-glucose 6-phosphate(2-) <=> alpha-D-glucose 1-phosphate(2-)  (intracellular)
   Genes: FG00387_1

6. UTP:alpha-D-glucose-1-phosphate uridylyltransferase, EC 2.7.7.9
   H(+) + diphosphate(3-) + UDP-D-glucose(2-) <=> H(+) + UTP (3-) + alpha-D-glucose 1-phosphate(2-)  (intracellular)
   Genes: FG00524_1

7. UTP:N-acetyl-alpha-D-glucosamine-1-phosphate uridylyltransferase, EC 2.7.7.23
   H(+) + diphosphate(3-) + UDP-N-acetyl-alpha-D-glucosamine(2-) <=> H(+) + UTP (3-) + N-acetyl-alpha-D-glucosamine 1-phosphate(2-)  (intracellular)
   Genes: FG00872_1

8. N-Acetyl-D-glucosamine 1-phosphate 1,6-phosphomutase, EC 5.4.2.3
   N-acetyl-D-glucosamine 6-phosphate <=> N-acetyl-alpha-D-glucosamine 1-phosphate(2-)  (intracellular)
   Genes: FG01133_1

9. UTP:alpha-D-galactose-1-phosphate uridylyltransferase, EC 2.7.7.10
   H(+) + diphosphate(3-) + UDP-alpha-D-galactose <=> H(+) + UTP (3-) + alpha-D-galactose 1-phosphate(2-)  (intracellular)
   Genes: FG05668_1

10. ATP:D-galactose 1-phosphotransferase, EC 2.7.1.6
   H(+) + alpha-D-galactose 1-phosphate(2-) + ADP <=> ATP + D-galactopyranose  (intracellular)
   Genes: FG04085_1

11. N-Acetyl-D-glucosamine-6-phosphate amidohydrolase, EC 3.5.1.25
   H2O + N-acetyl-D-glucosamine 6-phosphate <=> acetate + 2-ammonio-2-deoxy-D-glucopyranose 6-phosphate(1-)  (intracellular)
   Genes: FG08396_1 or FG08944_1

12. L-glutamine:D-fructose-6-phosphate isomerase (deaminating), EC 2.6.1.16
   L-glutamine zwitterion + beta-D-fructofuranose 6-phosphate(2-) <=> 2-ammonio-2-deoxy-D-glucopyranose 6-phosphate(1-) + L-glutamate  (intracellular)
   Genes: FG01199_1 or FG07692_1 or FG08398_1

13. D-glucosamine-6-phosphate aminohydrolase (ketol isomerizing), EC 3.5.99.6
   H2O + 2-ammonio-2-deoxy-D-glucopyranose 6-phosphate(1-) <=> NH4(+) + beta-D-fructofuranose 6-phosphate(2-)  (intracellular)
   Genes: FG07692_1 or FG08398_1 or FG01199_1

14. alpha-D-Glucose 6-phosphate ketol-isomerase, EC 5.3.1.9
   beta-D-fructofuranose 6-phosphate(2-) <=> alpha-D-glucose 6-phosphate(2-)  (intracellular)
   Genes: FG05843_1

15. ATP:alpha-D-glucose 6-phosphotransferase, EC 2.7.1.1, 2.7.1.2
   H(+) + alpha-D-glucose 6-phosphate(2-) + ADP <=> ATP + alpha-D-glucose  (intracellular)
   Genes: FG00500_1 or FG08399_1

16. Polyphosphate:D-glucose 6-phosphotransferase, EC 2.7.1.63
   an oligophosphate + alpha-D-glucose <=> an oligophosphate + alpha-D-glucose 6-phosphate(2-)  (intracellular)
   Genes: FG00500_1 or FG08399_1

17. ATP:D-fructose 6-phosphotransferase, EC 2.7.1.1, 2.7.1.4
   H(+) + ADP + beta-D-fructofuranose 6-phosphate(2-) <=> beta-D-fructofuranose + ATP  (intracellular)
   Genes: FG00500_1 or FG08399_1

18. D-mannose-6-phosphate aldose-ketose-isomerase, EC 5.3.1.8
   beta-D-fructofuranose 6-phosphate(2-) <=> D-mannopyranose 6-phosphate(2-)  (intracellular)
   Genes: FG04481_1 or FG05330_1

19. ATP:D-mannose 6-phosphotransferase, EC 2.7.1.1, 2.7.1.7
   H(+) + D-mannopyranose 6-phosphate(2-) + ADP <=> D-mannopyranose + ATP  (intracellular)
   Genes: FG00500_1 or FG08399_1

20. Protein-N(pai)-phosphohistidine:sugar N(pai)-phosphotransferase, EC 2.7.1.69
   2 H(+) + D-mannopyranose 6-phosphate(2-) + Protein histidine <=> D-mannopyranose + Protein N(pi)-phospho-L-histidine  (intracellular)
   Genes: FG00500_1 or FG08399_1

21. D-mannose 6-phosphate 1,6-phosphomutase, EC 5.4.2.8
   alpha-D-mannose 1-phosphate(2-) <=> D-mannopyranose 6-phosphate(2-)  (intracellular)
   Genes: FG07113_1

22. acetyl-CoA:D-glucosamine-6-phosphate N-acetyltransferase, EC 2.3.1.4
   H(+) + CoA + N-acetyl-D-glucosamine 6-phosphate <=> acetyl-CoA(4-) + 2-ammonio-2-deoxy-D-glucopyranose 6-phosphate(1-)  (intracellular)
   Genes: FG08944_1 or FG08396_1

23. ATP:D-glucosamine 6-phosphotransferase, EC 2.7.1.1, 2.7.1.59, 2.7.1.8
   H(+) + 2-ammonio-2-deoxy-D-glucopyranose 6-phosphate(1-) + ADP <=> ATP + 2-ammonio-2-deoxy-D-glucopyranose  (intracellular)
   Genes: FG00500_1 or FG08399_1

24. D-Mannitol:NAD+ 2-oxidoreductase, EC 3.2.1.165
   H2O + D-glucosaminide <=> D-glucosaminide + 2-ammonio-2-deoxy-D-glucopyranose  (intracellular)
   Genes: FG02314_1

25. chitobiose N-acetylglucosaminohydrolase, EC 3.2.1.52
   N,N'-diacetylchitobiose + H2O <=> 2 N-acetyl-D-glucosamine  (intracellular)
   Genes: FG01283_1 or FG08395_1

26. D-Mannitol:NAD+ 2-oxidoreductase, EC 3.2.1.14
   H2O + chitin <=> N-acetyl-D-glucosamine + chitin  (intracellular)
   Genes: FG00952_1 or FG08587_1 or FG10729_1 or FG10939_1

27. [1,4-(N-Acetyl-beta-D-glucosaminyl)]n glycanohydrolase, EC 3.2.1.14
   H2O + chitin <=> N-acetyl-D-glucosaminide + chitin  (intracellular)
   Genes: FG00952_1 or FG08587_1 or FG10729_1 or FG10939_1

28. UDP-N-acetyl-D-glucosamine:chitin 4-beta-N-acetylglucosaminyl-transferase, EC 2.4.1.16
   UDP + chitin <=> UDP-N-acetyl-alpha-D-glucosamine(2-) + chitin  (intracellular)
   Genes: FG01272_1 or FG01949_1 or FG01964_1 or FG10116_1 or FG10327_1

29. GTP:alpha-D-mannose-1-phosphate guanylyltransferase, EC 2.7.7.13
   H(+) + GTP + alpha-D-mannose 1-phosphate(2-) <=> diphosphate(3-) + GDP-alpha-D-mannose  (intracellular)
   Genes: FG05347_1 or FG08773_1

30. GDP:D-mannose-1-phosphate guanylyltransferase, EC 2.7.7.22
   H(+) + GDP-alpha-D-mannose + phosphate <=> H(+) + GDP(2-) + alpha-D-mannose 1-phosphate(2-)  (intracellular)
   Genes: FG05347_1 or FG08773_1

31. D-xylose xylohydrolase, EC 3.2.1.37
   H2O + 1,4-beta-D-Xylan <=> D-xylose + 1,4-beta-D-Xylan  (intracellular)
   Genes: FG10981_1

32. alpha-L-arabinan arabinofuranohydrolase, EC 3.2.1.55
   H2O + Arabinan <=> L-arabinopyranose + Arabinan  (intracellular)
   Genes: FG06463_1 or FG07542_1

Subsystem: Amino sugar and nucleotide sugar metabolism